Amino acid metabolism > biosynthesis > serine family > non-photorespiratory serine > phosphoserine phosphatase
Spirodela polyrhiza, MapMan bin assignment (PLAZA 5.0)

Identifier: 4.1.4.1.3
Parent bin: Amino acid metabolism > biosynthesis > serine family > non-photorespiratory serine

Genes assigned to this bin (1):
- Spipo7G0052700
